L-methionine biosynthesis via salvage pathway in Texcoconibacillus texcoconensis

Class: Amino-acid biosynthesis. Proteins placed by automatic annotation (unreviewed entries).

Sub-pathway: S-methyl-5-thio-alpha-D-ribose 1-phosphate from S-methyl-5'-thioadenosine (hydrolase route)
Step 1 of 2: adenosylhomocysteine nucleosidase (EC 3.2.2.9); methylthioadenosine nucleosidase (EC 3.2.2.16). Genes: mtnN (HNQ41_002212, A0A840QRD1)
  S-methyl-5'-thioadenosine + H2O = 5-(methylsulfanyl)-D-ribose + adenine [RHEA:13617]
  5'-deoxyadenosine + H2O = 5-deoxy-D-ribose + adenine [RHEA:29859]
  S-adenosyl-L-homocysteine + H2O = S-(5-deoxy-D-ribos-5-yl)-L-homocysteine + adenine [RHEA:17805]
